MapMan bin: Vesicle trafficking > post-Golgi trafficking > vesicle tethering > RAB-GTPase membrane association > RAB-GTPase geranylgeranyltransferase (RGT) complex > subunit beta
Species: Utricularia gibba
Database: MapMan bin assignment (PLAZA 5.0)
Identifier: 22.3.4.4.1.2
Parent bin: Vesicle trafficking > post-Golgi trafficking > vesicle tethering > RAB-GTPase membrane association > RAB-GTPase geranylgeranyltransferase (RGT) complex

Genes assigned to this bin (1):
- unitig_8.g4953
